Pathway: Amino sugar and nucleotide sugar metabolism - Leucobacter muris
KEGG pathway leu00520
Organism: Leucobacter muris (Prokaryotes > Bacteria > Actinomycetota > Leucobacter)
The steps and any description are KEGG's general ones. This genome's genes are matched to them by orthology.
Only part of this genome's gene assignments is listed here.
Class: Metabolism > Glycan biosynthesis and metabolism

[UDP-MurNAc biosynthesis, Fru-6P => UDP-MurNAc (module M00995, complete in this genome)]
Step 1: D-Fructose 6-phosphate => D-Glucosamine 6-phosphate. L-Glutamine + D-Fructose 6-phosphate <=> L-Glutamate + D-Glucosamine 6-phosphate (R00768, EC 2.6.1.16). Catalysed by glutamine---fructose-6-phosphate transaminase (isomerizing): glmS (Leucomu_04235).
Step 2: D-Glucosamine 6-phosphate <=> alpha-D-Glucosamine 1-phosphate. Reaction R02060.
Step 3: alpha-D-Glucosamine 1-phosphate => N-Acetyl-alpha-D-glucosamine 1-phosphate. Acetyl-CoA + alpha-D-Glucosamine 1-phosphate <=> CoA + N-Acetyl-alpha-D-glucosamine 1-phosphate (R05332, EC 2.3.1.157). Catalysed by bifunctional UDP-N-acetylglucosamine pyrophosphorylase / glucosamine-1-phosphate N-acetyltransferase: glmU (Leucomu_10335).
Step 4: N-Acetyl-alpha-D-glucosamine 1-phosphate => UDP-N-acetyl-alpha-D-glucosamine. UTP + N-Acetyl-alpha-D-glucosamine 1-phosphate <=> Diphosphate + UDP-N-acetyl-alpha-D-glucosamine (R00416, EC 2.7.7.23). Catalysed by bifunctional UDP-N-acetylglucosamine pyrophosphorylase / glucosamine-1-phosphate N-acetyltransferase: glmU.
Step 5: UDP-N-acetyl-alpha-D-glucosamine => UDP-N-acetyl-3-(1-carboxyvinyl)-D-glucosamine. Phosphoenolpyruvate + UDP-N-acetyl-alpha-D-glucosamine <=> UDP-N-acetyl-3-(1-carboxyvinyl)-D-glucosamine + Orthophosphate (R00660, EC 2.5.1.7). Catalysed by UDP-N-acetylglucosamine 1-carboxyvinyltransferase: murA (Leucomu_06825).
Step 6: UDP-N-acetyl-3-(1-carboxyvinyl)-D-glucosamine => UDP-N-acetylmuramate. UDP-N-acetylmuramate + NAD+ <=> UDP-N-acetyl-3-(1-carboxyvinyl)-D-glucosamine + NADH + H+ (R03191, EC 1.3.1.98). Catalysed by UDP-N-acetylmuramate dehydrogenase: Leucomu_12540. Alternatively: UDP-N-acetylmuramate + NADP+ <=> UDP-N-acetyl-3-(1-carboxyvinyl)-D-glucosamine + NADPH + H+ (R03192, EC 1.3.1.98). Catalysed by UDP-N-acetylmuramate dehydrogenase: Leucomu_12540.

[UDP-Glc biosynthesis, Glc => UDP-Glc (module M00549, complete in this genome)]
Step 1: alpha-D-Glucose => alpha-D-Glucose 6-phosphate. Reaction R01786 or R02189.
Step 2: alpha-D-Glucose 6-phosphate <=> D-Glucose 1-phosphate. D-Glucose 1-phosphate <=> alpha-D-Glucose 6-phosphate (R00959, EC 5.4.2.2). Catalysed by phosphoglucomutase: Leucomu_12675.
Step 3: D-Glucose 1-phosphate <=> UDP-glucose. UTP + D-Glucose 1-phosphate <=> Diphosphate + UDP-glucose (R00289, EC 2.7.7.9). Catalysed by UTP--glucose-1-phosphate uridylyltransferase: galU (Leucomu_11300).

[UDP-Galf biosynthesis, UDP-Glc => UDP-Galf (module M01004, complete in this genome)]
Step 1: UDP-glucose <=> UDP-alpha-D-galactose (R00291, EC 5.1.3.2). Catalysed by UDP-glucose 4-epimerase: galE (Leucomu_01610).
Step 2: UDP-alpha-D-galactose <=> UDP-alpha-D-galactofuranose (R00505, EC 5.4.99.9). Catalysed by UDP-galactopyranose mutase: glf (Leucomu_01800).

[Further reactions]
  D-Fructose 6-phosphate <=> D-Mannose 6-phosphate. D-Mannose 6-phosphate <=> D-Fructose 6-phosphate (R00772, EC 5.3.1.8). Catalysed by mannose-6-phosphate isomerase: manA (Leucomu_01820).
  D-Glucosamine 6-phosphate => D-Fructose 6-phosphate. D-Glucosamine 6-phosphate + H2O <=> D-Fructose 6-phosphate + Ammonia (R00765, EC 3.5.99.6). Catalysed by glucosamine-6-phosphate deaminase: nagB (Leucomu_12150).
  UDP-L-arabinose <=> UDP-L-arabinofuranose (R09009, EC 5.4.99.9). Catalysed by UDP-galactopyranose mutase: glf.

[Modules complete in this genome]
  UDP-Glc biosynthesis, Glc => UDP-Glc (M00549)
  UDP-GlcNAc biosynthesis, prokaryotes, Fru-6P => UDP-GlcNAc (M00909)
  UDP-MurNAc biosynthesis, Fru-6P => UDP-MurNAc (M00995)
  UDP-Galf biosynthesis, UDP-Glc => UDP-Galf (M01004)
  GDP-Man biosynthesis, Fru-6P => GDP-Man (M01000)
